Fluorobenzoate degradation - Methylotenera versatilis
KEGG pathway meh00364
Organism: Methylotenera versatilis (Prokaryotes > Bacteria > Betaproteobacteria > Methylotenera)
The steps and any description are KEGG's general ones. This genome's genes are matched to them by orthology.
Class: Metabolism > Xenobiotics biodegradation and metabolism

Reactions:
* 5-Fluoromuconolactone => 2-Maleylacetate. 5-Fluoromuconolactone + H2O <=> 2-Maleylacetate + Hydrofluoric acid (R08120, EC 3.1.1.45). Catalysed by carboxymethylenebutenolidase: M301_1113, M301_1811, M301_2657.
* 4-Fluoromuconolactone => 2-Maleylacetate. 4-Fluoromuconolactone + H2O <=> 2-Maleylacetate + Hydrofluoric acid (R08121, EC 3.1.1.45). Catalysed by carboxymethylenebutenolidase: M301_1113, M301_1811, M301_2657.
